Organism: Arabis nemorensis. Proteins placed by automatic annotation (unreviewed entries).

Sub-pathway: UDP-alpha-D-xylose from UDP-alpha-D-glucuronate
Step 1 of 1: UDP-glucuronate decarboxylase (EC 4.1.1.35). Genes: ANE_LOCUS3983 (A0A565AVW0), ANE_LOCUS15078 (A0A565BTA7), ANE_LOCUS21590 (A0A565CC34)
  UDP-alpha-D-glucuronate + H(+) = UDP-alpha-D-xylose + CO2 [RHEA:23916]

Not placed at a step:
Other members. Genes: ANE_LOCUS14084 (A0A565BQI6), ANE_LOCUS16469 (A0A565BXA3), ANE_LOCUS17107 (A0A565BZ35)

Pathway: UDP-alpha-D-xylose biosynthesis (nucleotide-sugar biosynthesis) in Arabis nemorensis.
